GMP biosynthesis in Bifidobacterium cuniculi

Class: Purine metabolism. Proteins placed by automatic annotation (unreviewed entries).

Sub-pathway: GMP from XMP (L-Gln route)
Step 1 of 1: GMP synthase (glutamine-hydrolyzing) (EC 6.3.5.2). Genes: guaA (BCUN_0338, A0A087B493)
  XMP + L-glutamine + ATP + H2O = GMP + L-glutamate + AMP + diphosphate + 2 H(+) [RHEA:11680]
